Fatty acid beta-oxidation in Paenibacillus pini JCM 16418

Class: Lipid metabolism. Proteins placed by automatic annotation (unreviewed entries).

Member: 3-hydroxyacyl-CoA dehydrogenase (EC 1.1.1.35). Genes: JCM16418_1450 (W7YYC2)
  a (3S)-3-hydroxyacyl-CoA + NAD(+) = a 3-oxoacyl-CoA + NADH + H(+) [RHEA:22432]
